Organism: Fructobacillus durionis. Proteins placed by automatic annotation (unreviewed entries).

Sub-pathway: L-leucine from 3-methyl-2-oxobutanoate
Step 4 of 4: branched-chain-amino-acid transaminase (EC 2.6.1.42). Genes: SAMN05660453_0332 (A0A1I1EBP9)
  L-isoleucine + 2-oxoglutarate = (S)-3-methyl-2-oxopentanoate + L-glutamate [RHEA:24801]
  L-valine + 2-oxoglutarate = 3-methyl-2-oxobutanoate + L-glutamate [RHEA:24813]
  L-leucine + 2-oxoglutarate = 4-methyl-2-oxopentanoate + L-glutamate [RHEA:18321]

Pathway: L-leucine biosynthesis (amino-acid biosynthesis) in Fructobacillus durionis.
